CDP-diacylglycerol biosynthesis in Martinezella hainanensis

Class: Phospholipid metabolism. Proteins placed by automatic annotation (unreviewed entries).

Sub-pathway: CDP-diacylglycerol from sn-glycerol 3-phosphate
Step 3 of 3: phosphatidate cytidylyltransferase (EC 2.7.7.41). Genes: GA0061100_102741 (A0A1C3UNF8)
  a 1,2-diacyl-sn-glycero-3-phosphate + CTP + H(+) = a CDP-1,2-diacyl-sn-glycerol + diphosphate [RHEA:16229]
